Glycolysis in Ophiocordyceps unilateralis

Class: Carbohydrate degradation. Proteins placed by automatic annotation (unreviewed entries).

Sub-pathway: D-glyceraldehyde 3-phosphate and glycerone phosphate from D-glucose
Step 1 of 4: hexokinase (EC 2.7.1.1). Genes: XA68_11332 (A0A2A9PH27)
  a D-hexose + ATP = a D-hexose 6-phosphate + ADP + H(+) [RHEA:22740]
  D-fructose + ATP = D-fructose 6-phosphate + ADP + H(+) [RHEA:16125]
Step 2 of 4: glucose-6-phosphate isomerase (EC 5.3.1.9). Genes: pgi (XA68_17260, A0A2A9PQR9)
  alpha-D-glucose 6-phosphate = beta-D-fructose 6-phosphate [RHEA:11816]
Step 3 of 4: 6-phosphofructokinase (EC 2.7.1.11). Genes: XA68_12593 (A0A2A9PEE8)
  beta-D-fructose 6-phosphate + ATP = beta-D-fructose 1,6-bisphosphate + ADP + H(+) [RHEA:16109]
Step 4 of 4: fructose-bisphosphate aldolase (EC 4.1.2.13). Genes: XA68_14409 (A0A2A9PAM9)
  beta-D-fructose 1,6-bisphosphate = D-glyceraldehyde 3-phosphate + dihydroxyacetone phosphate [RHEA:14729]

Sub-pathway: D-glyceraldehyde 3-phosphate from glycerone phosphate
Step 1 of 1: triose-phosphate isomerase (EC 5.3.1.1). Genes: XA68_17025 (A0A2A9P4M2), XA68_13660 (A0A2A9PB72)
  D-glyceraldehyde 3-phosphate = dihydroxyacetone phosphate [RHEA:18585]

Sub-pathway: pyruvate from D-glyceraldehyde 3-phosphate
Step 1 of 5: glyceraldehyde-3-phosphate dehydrogenase (phosphorylating) (EC 1.2.1.12); glyceraldehyde-3-phosphate dehydrogenase (NAD(P)(+)) (phosphorylating) (EC 1.2.1.59). Genes: XA68_14156 (A0A2A9PB04)
  D-glyceraldehyde 3-phosphate + phosphate + NAD(+) = (2R)-3-phospho-glyceroyl phosphate + NADH + H(+) [RHEA:10300]
Step 3 of 5: phosphoglycerate mutase (2,3-diphosphoglycerate-dependent) (EC 5.4.2.11); phosphoglycerate mutase (2,3-diphosphoglycerate-independent) (EC 5.4.2.12). Genes: XA68_16007 (A0A2A9PKJ0)
  (2R)-2-phosphoglycerate = (2R)-3-phosphoglycerate [RHEA:15901]
Step 5 of 5: pyruvate kinase (EC 2.7.1.40). Genes: XA68_13174 (A0A2A9PD34)
  pyruvate + ATP = phosphoenolpyruvate + ADP + H(+) [RHEA:18157]

Not placed at a step:
Other members. Genes: XA68_10864 (A0A2A9P2E0), XA68_17744 (A0A2A9P422), XA68_12433 (A0A2A9PES9), XA68_16985 (A0A2A9PKZ2)
